Organism: Clostridium neonatale. Proteins placed by automatic annotation (unreviewed entries).

Member: glycerol-3-phosphate dehydrogenase [NAD(P)(+)] (EC 1.1.1.94); glycerol-3-phosphate dehydrogenase (NAD(+)) (EC 1.1.1.8). Genes: gpsA (CQ394_09135, A0A2A7MJ47)
  sn-glycerol 3-phosphate + NAD(+) = dihydroxyacetone phosphate + NADH + H(+) [RHEA:11092]
  sn-glycerol 3-phosphate + NADP(+) = dihydroxyacetone phosphate + NADPH + H(+) [RHEA:11096]

Pathway: glycerophospholipid metabolism (membrane lipid metabolism) in Clostridium neonatale.
